EMBL GEMs Myroides phaeus DSM 23313: Histidine metabolism
Organism: Myroides phaeus DSM 23313
14 reactions and 13 genes.
The model file names no subsystems; reactions are grouped by the subsystem or pathway that their identifiers have in BiGG, VMH, KEGG or MetaCyc, so a group may be only a fragment of its pathway.

reaction | equation | compartment | EC | gene rule | PMID
PRPPS: Phosphoribosylpyrophosphate synthetase | ATP + Alpha-D-Ribose 5-phosphate <=> AMP + H+ + 5-Phospho-alpha-D-ribose 1-diphosphate | cytosol | 2.7.6.1 | WP_090409986.1 | -
ATPPRT: ATP phosphoribosyltransferase | ATP + 5-Phospho-alpha-D-ribose 1-diphosphate => Diphosphate + 1-(5-Phosphoribosyl)-ATP | cytosol | 2.4.2.17 | WP_090406361.1 | -
PRATPP: Phosphoribosyl-ATP pyrophosphatase | H2O + 1-(5-Phosphoribosyl)-ATP => H+ + Diphosphate + 1-(5-Phosphoribosyl)-AMP | cytosol | 3.6.1.31 | WP_090406340.1 or WP_090406358.1 | -
PRAMPC: Phosphoribosyl-AMP cyclohydrolase | H2O + 1-(5-Phosphoribosyl)-AMP => 1-(5-Phosphoribosyl)-5-[(5-phosphoribosylamino)methylideneamino]imidazole-4-carboxamide | cytosol | 3.5.4.19 | WP_090406340.1 or WP_090406358.1 | -
PRMICI: 1-(5-phosphoribosyl)-5-[(5-phosphoribosylamino)methylideneamino)imidazole-4-carboxamide isomerase | 1-(5-Phosphoribosyl)-5-[(5-phosphoribosylamino)methylideneamino]imidazole-4-carboxamide <=> 5-[(5-phospho-1-deoxyribulos-1-ylamino)methylideneamino]-1-(5-phosphoribosyl)imidazole-4-carboxamide | cytosol | 5.3.1.16 | WP_090406346.1 | -
IG3PS: Imidazole-glycerol-3-phosphate synthase | L-Glutamine + 5-[(5-phospho-1-deoxyribulos-1-ylamino)methylideneamino]-1-(5-phosphoribosyl)imidazole-4-carboxamide => 5-Amino-1-(5-Phospho-D-ribosyl)imidazole-4-carboxamide + D-erythro-1-(Imidazol-4-yl)glycerol 3-phosphate + L-Glutamate + H+ | cytosol | 4.1.3.- | WP_090406343.1 | -
IGPDH: Imidazoleglycerol-phosphate dehydratase | D-erythro-1-(Imidazol-4-yl)glycerol 3-phosphate => H2O + 3-(Imidazol-4-yl)-2-oxopropyl phosphate | cytosol | 4.2.1.19 | WP_090406350.1 | -
HSTPT: Histidinol-phosphate transaminase | L-Glutamate + 3-(Imidazol-4-yl)-2-oxopropyl phosphate => 2-Oxoglutarate + L-Histidinol phosphate | cytosol | 2.6.1.9 | WP_090406354.1 or WP_090410168.1 | -
HISTP: Histidinol-phosphatase | H2O + L-Histidinol phosphate => L-Histidinol + Phosphate | cytosol | 3.1.3.15 | WP_090406350.1 | -
HISTD: Histidinol dehydrogenase | H2O + L-Histidinol + 2 NAD+ => 3 H+ + L-Histidine + 2 NADH | cytosol | 1.1.1.23 | WP_090406358.1 | -
HISDr: Histidase r | L-Histidine => Ammonium + Urocanate | cytosol | 4.3.1.3 | WP_090408283.1 | -
URCN: Urocanase | H2O + Urocanate => 4-Imidazolone-5-propanoate | cytosol | 4.2.1.49 | WP_090405128.1 | -
IZPN: Imidazolonepropionase | H2O + 4-Imidazolone-5-propanoate => H+ + N-Formimidoyl-L-glutamate | cytosol | 3.5.2.7 | WP_090406466.1 | -
FGLU: Formimidoylglutamase | H+ + H2O + N-Formimidoyl-L-glutamate => L-Glutamate + Formamide | cytosol | 3.5.3.8 | WP_090406461.1 | -

Genes: WP_090406361.1, WP_090406461.1, WP_090408283.1, WP_090406358.1, WP_090406350.1, WP_090406354.1, WP_090410168.1, WP_090406343.1, WP_090406466.1, WP_090406340.1, WP_090406346.1, WP_090409986.1, WP_090405128.1